One subsystem of AGORA2 Lactobacillus salivarius GJ 24, a genome-scale metabolic model of Lactobacillus salivarius GJ 24, version 2.01: 19 reactions and 32 genes.
Reactions are grouped by the subsystem they have in other AGORA2 strains.

- ATP + Erythritol ⇌ ADP + D-Erythritol 4-phosphate in the cytoplasm. ATP:erythritol 4-phosphotransferase, encoded by LSGJ_RS00735 or WP_003700771.1.
- ATP + L-fucose → ADP + L-Fucose 1-phosphate + proton in the cytoplasm. Fucokinase (EC 2.7.1.52), encoded by WP_003707131.1 or LSGJ_RS00480.
- D-Mannitol 1-phosphate + Nicotinamide adenine dinucleotide ⇌ D-Fructose 6-phosphate + proton + Nicotinamide adenine dinucleotide - reduced in the cytoplasm. mannitol-1-phosphate 5-dehydrogenase (EC 1.1.1.17), encoded by PTA89_RS08235 [WP_003709429.1] or LSGJ_RS01965 or LSGJ_RS01965 or PTA89_RS08235 [WP_003709429.1].
- ADP + D-Fructose 6-phosphate ⇌ AMP + D-Fructose 1,6-bisphosphate + proton in the cytoplasm. ADP:D-fructose-6-phosphate 1-phosphotransferase, encoded by WP_003708282.1 or LSGJ_RS07905.
- D-Fructose 6-phosphate + ITP(3-) ⇌ D-Fructose 1,6-bisphosphate + proton + IDP(3-) in the cytoplasm. ITP:D-fructose-6-phosphate 1-phosphotransferase, encoded by LSGJ_RS06975 or PTA89_RS08375 [WP_003701006.1] or LSGJ_RS01835 or WP_003699820.1.
- D-Fructose 6-phosphate + hydrogenphosphate → Acetyl phosphate + D-Erythrose 4-phosphate + Water in the cytoplasm. D-Fructose-6-phosphate D-erythrose-4-phosphate-lyase (EC 4.1.2.22), encoded by LSGJ_RS02490.
- D-Mannose 6-phosphate ⇌ D-Fructose 6-phosphate in the cytoplasm. Mannose-6-Phosphate Isomerase (EC 5.3.1.8), encoded by LSGJ_RS01990 or WP_004564048.1.
- D-Fructose 6-phosphate + UTP → D-Fructose 1,6-bisphosphate + proton + UDP in the cytoplasm. UTP:D-Fructose-6-Phosphate 1-Phosphotransferase, encoded by LSGJ_RS01835 or WP_003699820.1 or LSGJ_RS06975 or PTA89_RS08375 [WP_003701006.1].
- Water + mannotriose (beta-1,4) ⇌ D-Galactose + Melibiose in the cytoplasm. Alpha-galactosidase (EC 3.2.1.22), encoded by LSGJ_RS08155 or WP_034997985.1 or WP_003708318.1 or LSGJ_RS05030.
- D-Mannose 1-phosphate ⇌ D-Mannose 6-phosphate in the cytoplasm. Phosphomannomutase (EC 5.4.2.8), encoded by LSGJ_RS04190.
- L-Rhamnose ⇌ L-Rhamnulose in the cytoplasm. L-rhamnose isomerase (EC 5.3.1.14), encoded by PTA89_RS09275 [WP_003708669.1] or LSGJ_RS09265 or PTA89_RS09275 [WP_003708669.1] or LSGJ_RS09265.
- L-Rhamnulose 1-phosphate ⇌ Dihydroxyacetone phosphate + (S)-lactaldehyde in the cytoplasm. Rhamnulose-1-phosphate aldolase (EC 4.1.2.19), encoded by rhaD [WP_003710833.1] or LSGJ_RS09270 or LSGJ_RS02490.
- D-Fructose 1-phosphate ⇌ Dihydroxyacetone phosphate + D-Glyceraldehyde in the cytoplasm. D-Fructose 1-Phosphate D-Glyceraldehyde-3-Phosphate-Lyase (EC 4.1.2.13), encoded by LSGJ_RS07975.
- ATP + D-Glyceraldehyde → ADP + Glyceraldehyde 3-phosphate + proton in the cytoplasm. Triokinase (EC 2.7.1.28), encoded by WP_034997613.1 or LSGJ_RS01605.
- Water + Nicotinamide adenine dinucleotide + Salicylaldehyde ⇌ 2 proton + Nicotinamide adenine dinucleotide - reduced + Salicylic acid, o-Hydroxybenzoic acid in the cytoplasm. salicylaldehyde:NAD+ oxidoreductase, encoded by WP_003708420.1 or LSGJ_RS08530.
- D-glucose ⇌ D-Fructose in the cytoplasm. xylose isomerase (EC 5.3.1.5), encoded by LSGJ_RS07595 or PTA89_RS02655 [WP_003699746.1].
- ATP + D-Fructose → ADP + D-Fructose 6-phosphate + proton in the cytoplasm. Hexokinase (D-Fructose:ATP) (EC 2.7.1.1, 2.7.1.4), no gene assigned.
- ATP + D-Fructose → ADP + D-Fructose 1-phosphate + proton in the cytoplasm. Ketohexokinase (EC 2.7.1.3), encoded by LSGJ_RS02335.
- D-Tagatose 6-phosphate + UTP ⇌ proton + D-Tagatose 1,6-biphosphate + UDP in the cytoplasm. UTP:D-Tagatose 6-phosphate 1-phosphotransferase, encoded by WP_003699820.1 or LSGJ_RS01835 or PTA89_RS08375 [WP_003701006.1] or LSGJ_RS06975.

Subsystem: Fructose and mannose metabolism